Organism: Marchantia polymorpha
Source: MapMan bin assignment (MapMan store resource 538)

Genes assigned to this bin (1):
- mapoly0019s0116

MapMan bin: Carbohydrate metabolism > nucleotide sugar biosynthesis > UDP-D-xylose biosynthesis > UDP-D-apiose / UPD-D-xylose synthetase
Identifier: 3.13.5.2
Parent bin: Carbohydrate metabolism > nucleotide sugar biosynthesis > UDP-D-xylose biosynthesis
